Tetrahydrofolate biosynthesis in Heliobacterium mobile

Class: Cofactor biosynthesis. Proteins placed by automatic annotation (unreviewed entries).

Sub-pathway: 2-amino-4-hydroxy-6-hydroxymethyl-7,8-dihydropteridine diphosphate from 7,8-dihydroneopterin triphosphate
Step 4 of 4: 2-amino-4-hydroxy-6-hydroxymethyldihydropteridine diphosphokinase (EC 2.7.6.3); dihydroneopterin aldolase (EC 4.1.2.25). Genes: folK (GJ688_05880, A0A6I3SI20)
  6-hydroxymethyl-7,8-dihydropterin + ATP = (7,8-dihydropterin-6-yl)methyl diphosphate + AMP + H(+) [RHEA:11412]
  7,8-dihydroneopterin = 6-hydroxymethyl-7,8-dihydropterin + glycolaldehyde [RHEA:10540]

Sub-pathway: 7,8-dihydrofolate from 2-amino-4-hydroxy-6-hydroxymethyl-7,8-dihydropteridine diphosphate and 4-aminobenzoate
Step 1 of 2: dihydropteroate synthase (EC 2.5.1.15). Genes: folP (GJ688_05875, A0A6I3SI50)
  (7,8-dihydropterin-6-yl)methyl diphosphate + 4-aminobenzoate = 7,8-dihydropteroate + diphosphate [RHEA:19949]
